Organism: Roseimaritima multifibrata. Proteins placed by automatic annotation (unreviewed entries).

Sub-pathway: thiamine phosphate from 4-amino-2-methyl-5-diphosphomethylpyrimidine and 4-methyl-5-(2-phosphoethyl)-thiazole
Step 1 of 1: thiamine phosphate synthase (EC 2.5.1.3). Genes: thiE (FF011L_51910, A0A517MNC4)
  2-(2-carboxy-4-methylthiazol-5-yl)ethyl phosphate + 4-amino-2-methyl-5-(diphosphooxymethyl)pyrimidine + 2 H(+) = thiamine phosphate + CO2 + diphosphate [RHEA:47848]
  2-[(2R,5Z)-2-carboxy-4-methylthiazol-5(2H)-ylidene]ethyl phosphate + 4-amino-2-methyl-5-(diphosphooxymethyl)pyrimidine + 2 H(+) = thiamine phosphate + CO2 + diphosphate [RHEA:47844]
  4-methyl-5-(2-phosphooxyethyl)-thiazole + 4-amino-2-methyl-5-(diphosphooxymethyl)pyrimidine + H(+) = thiamine phosphate + diphosphate [RHEA:22328]

Sub-pathway: thiamine diphosphate from thiamine phosphate
Step 1 of 1: thiamine-phosphate kinase (EC 2.7.4.16). Genes: thiL (FF011L_42830, A0A517ML37)
  thiamine phosphate + ATP = thiamine diphosphate + ADP [RHEA:15913]

Not placed at a step:
Member: phosphomethylpyrimidine synthase (EC 4.1.99.17). Genes: thiC (FF011L_24640, A0A517MFM7)
  5-amino-1-(5-phospho-beta-D-ribosyl)imidazole + S-adenosyl-L-methionine = 4-amino-2-methyl-5-(phosphooxymethyl)pyrimidine + CO + 5'-deoxyadenosine + formate + L-methionine + 3 H(+) [RHEA:24840]
Member: thiazole synthase (EC 2.8.1.10). Genes: thiG (FF011L_13150, A0A517MCE6)
  [ThiS sulfur-carrier protein]-C-terminal-Gly-aminoethanethioate + 2-iminoacetate + 1-deoxy-D-xylulose 5-phosphate = [ThiS sulfur-carrier protein]-C-terminal Gly-Gly + 2-[(2R,5Z)-2-carboxy-4-methylthiazol-5(2H)-ylidene]ethyl phosphate + 2 H2O + H(+) [RHEA:26297]
Other members. Genes: thiO (FF011L_46620, A0A517MLV3)

Pathway: thiamine diphosphate biosynthesis (cofactor biosynthesis) in Roseimaritima multifibrata.
